Organism: Anthoceros agrestis
Source: MapMan bin assignment (PLAZA 5.0)

Genes assigned to this bin (1):
- AagrBONN_evm.TU.Sc2ySwM_368.3343

MapMan bin: Protein translocation > nucleus > nucleocytoplasmic transport > nuclear pore complex (NPC) > outer ring > scaffold nucleoporin (ELYS)
Identifier: 23.5.1.1.1.10
Parent bin: Protein translocation > nucleus > nucleocytoplasmic transport > nuclear pore complex (NPC) > outer ring
